EMBL GEMs Thiorhodococcus drewsii AZ1, a genome-scale metabolic model of Thiorhodococcus drewsii AZ1: subsystems with one or two reactions
The model file names no subsystems; reactions are grouped by the subsystem or pathway that their identifiers have in BiGG, VMH, KEGG or MetaCyc, so a group may be only a fragment of its pathway.

- 2-Oxoglutarate + H+ + Isochorismate → 2-Succinyl-6-hydroxy-2,4-cyclohexadiene-1-carboxylate + CO2 + Pyruvate in the cytosol. 2 succinyl 6 hydroxy 2 4 cyclohexadiene 1 carboxylate synthase (EC 2.2.1.9, 2.5.1.64, 4.1.1.71), encoded by WP_007040269.1.
Subsystem: Ubiquinone and other terpenoid-quinone biosynthesis

- CoA + 3-Oxoadipyl-CoA → Acetyl-CoA + Succinyl-CoA in the cytosol. 3-oxoadipyl-CoA thiolase (EC 2.3.1.174), encoded by WP_007038933.1 or WP_007041991.1.
Subsystem: Benzoate degradation

- 4-Aminobutanal + H2O + NADP+ → 4-Aminobutanoate + 2 H+ + NADPH in the cytosol. 4-Aminobutyraldehyde:NAD+ oxidoreductase (EC 1.2.1.3), encoded by WP_007039297.1.
Subsystem: Urea cycle and metabolism of amino groups

- N-Acetyl-D-glucosamine 6-phosphate ⇌ N-Acetyl-D-glucosamine 1-phosphate in the cytosol. Phosphoacetylglucosamine mutase (EC 5.4.2.3), no gene assigned.
Subsystem: Aminosugars metabolism

- (S)-2-Acetolactate + H+ → CO2 + R Acetoin in the cytosol. Acetolactate decarboxylase (EC 4.1.1.5), encoded by WP_007041712.1.
Subsystem: Carbohydrate Metabolism

- ATP + CoA + Propionate (n-C3:0) → AMP + Propanoyl-CoA + Diphosphate in the cytosol. Acetyl-CoA synthase (propionate) (EC 6.2.1.17), encoded by WP_007040692.1 or WP_007043144.1.
Subsystem: Propanoate metabolism

- CoA + NAD+ + R Acetoin → Acetaldehyde + Acetyl-CoA + H+ + NADH in the cytosol. Acetoin dehydrogenase, no gene assigned.
Subsystem: Alternate Carbon, Butanediol Metabolism

- ATP + Deoxycytidine → ADP + DCMP + H+ in the cytosol. Deoxycytidine kinase (EC 2.7.1.145, 2.7.1.213, 2.7.1.74), no gene assigned.
- 2 H2O + O2 + Urate → Allantoin + CO2 + Hydrogen peroxide in the cytosol. Uricase (EC 1.7.3.3), no gene assigned.
Subsystem: Nucleotides and nucleic acids

- 5-amino-1-(5-phospho-D-ribosyl)imidazole + 2 H+ → 4-Amino-5-hydroxymethyl-2-methylpyrimidine + Glycolaldehyde + Phosphate in the cytosol. 4 amino 5 hydroxymethyl 2 methylpyrimidine synthetase, no gene assigned.
Subsystem: Thiamine metabolism

- 5-amino-1-(5-phospho-D-ribosyl)imidazole + CO2 ⇌ 5-amino-1-(5-phospho-D-ribosyl)imidazole-4-carboxylate + H+ in the cytosol. Phosphoribosylaminoimidazole carboxylase (EC 4.1.1.21), encoded by WP_007040811.1 and WP_007040812.1.
Subsystem: IMP Biosynthesis

- 2-Oxoglutarate + D-Alanine ⇌ D-Glutamate + Pyruvate in the cytosol. D-alanine transaminase (EC 2.6.1.21), encoded by WP_050984618.1.
Subsystem: Stickland Reaction

- D-Glyceraldehyde + H+ + NADPH → Glycerol + NADP+ in the cytosol. Alcohol dehydrogenase  glycerol  NADP (EC 1.1.1.72), encoded by WP_007039378.1 or WP_007041157.1.
- D-Glyceraldehyde + H2O + NAD+ → (R)-Glycerate + 2 H+ + NADH in the cytosol. D-Glyceraldehyde dehydrogenase (EC 1.2.1.3), encoded by WP_007039297.1.
Subsystem: Glycerolipid metabolism

- Formaldehyde + H2O + NAD+ → Formate + 2 H+ + NADH in the cytosol. Aldehyde dehydrogenase  formaldehyde  NAD (EC 1.2.1.46), encoded by WP_007039483.1.
Subsystem: Redox Metabolism

- H2O + NAD+ + Indole 3 acetaldehyde → 2 H+ + NADH + Indole 3 acetate in the cytosol. Aldehyde dehydrogenase (indole-3-acetaldehyde, NAD) (EC 1.2.1.3), no gene assigned.
- 2-Oxoglutarate + L-Tryptophan ⇌ L-Glutamate + Indolepyruvate in the cytosol. Tryptophan transaminase (EC 2.6.1.27), encoded by WP_007041891.1 or WP_007043051.1.
Subsystem: Tryptophan metabolism

- 2-Demethylmenaquinone 8 + S-Adenosyl-L-methionine + H+ → S-Adenosyl-L-homocysteine + Menaquinol 8 in the cytosol. S-adenosylmethione:2-demthylmenaquinone methyltransferase (menaquinone 8), encoded by WP_007043064.1.
Subsystem: Ubiquinone Biosynthesis

- Betaine aldehyde + H2O + NADP+ → Glycine betaine + 2 H+ + NADPH in the cytosol. Betaine-aldehyde dehydrogenase (EC 1.2.1.8), encoded by WP_007040247.1.
Subsystem: Alternate Carbon and Nitrogen source, Amines and Polyamines Metabolism

- O2 + Catechol → 2-Hydroxymuconate semialdehyde in the cytosol. Catechol 2 3 dioxygenase (EC 1.13.11.2), no gene assigned.
- H2O + 2-Hydroxymuconate semialdehyde → Formate + 2 H+ + 2-Oxopent-4-enoate in the cytosol. 2 hydroxymuconic semi aldehyde (EC 3.7.1.9), encoded by WP_007042467.1.
Subsystem: Aromatic Compounds Degradation, Toluene Pathway

- Phosphate + Cellobiose ⇌ D-Glucose 1-phosphate + D-Glucose in the cytosol. Cellobiose phosphorylase (EC 2.4.1.20), encoded by WP_007041693.1.
Subsystem: Cellulose Metabolism

- Choline + NAD+ → Betaine aldehyde + H+ + NADH in the cytosol. Choline dehydrogenase (EC 1.1.1.1), encoded by WP_007040207.1 or WP_007040246.1.
- D-Alanine + H2O + O2 → Hydrogen peroxide + Ammonium + Pyruvate in the cytosol. D amino acid oxidase (EC 1.4.3.3), encoded by WP_007041691.1.
Subsystem: Other Amino Acid Metabolism

- CMP + H+ + H2O → Ammonium + UMP in the cytosol. CMP deaminase (EC 3.5.4.12), encoded by WP_007042651.1.
Subsystem: Nucleotide Metabolism

- Cyanate [extracellular space] + H+ [extracellular space] → Cyanate [cytosol] + H+ [cytosol]. Cyanate transport via proton symport, no gene assigned.
- H+ [extracellular space] + Phenylpropanoate [extracellular space] ⇌ H+ [cytosol] + Phenylpropanoate [cytosol]. 3-phenylpropionate transport via proton symport, reversible, encoded by WP_007040546.1.
Subsystem: Putative Transporters

- ATP + Deoxyadenosine → ADP + DAMP + H+ in the cytosol. Deoxyadenosine kinase (EC 2.7.1.76), no gene assigned.
- ATP + Deoxyguanosine → ADP + DGMP + H+ in the cytosol. Deoxyguanosine kinase (EC 2.7.1.113, 2.7.1.145, 2.7.1.74), no gene assigned.
Subsystem: Purine metabolism

- Dihydroneopterin → Glycolaldehyde + 2 Amino 4 hydroxy 6 hydroxymethyl 7 8 dihydropteridine in the cytosol. Dihydroneopterin aldolase, no gene assigned.
- Chorismate + Ammonium → 4-amino-4-deoxychorismate + H2O in the cytosol. PABB (EC 2.6.1.85), encoded by WP_007039289.1.
Subsystem: Folate biosynthesis

- (S)-Dihydroorotate + Menaquinone 6 ⇌ Orotate + Menaquinol 6 in the cytosol. DHORD3 (EC 1.3.3.1), encoded by WP_007038841.1.
Subsystem: UTP/CTP de novo Synthesis

- GTP + 3 H2O → Formate + 2 H+ + Diphosphate + 2 5 Diamino 6 hydroxy 4 5 phosphoribosylamino pyrimidine in the cytosol. GTP cyclohydrolase II, encoded by WP_040845510.1.
- H+ + H2O + 2 5 Diamino 6 hydroxy 4 5 phosphoribosylamino pyrimidine → 5-Amino-6-(5'-phosphoribosylamino)uracil + Ammonium in the cytosol. Diaminohydroxyphosphoribosylaminopyrimidine deaminase, encoded by WP_007042622.1.
Subsystem: Riboflavin metabolism

- 5,6-dihydrouracil + NADP+ ⇌ H+ + NADPH + Uracil in the cytosol. Dihydrouracil dehydrogenase (NADP) (EC 1.3.1.2), encoded by WP_007041125.1.
Subsystem: Pyrimidine catabolism

- ATP + CoA + Tetradecanoate (n-C14:0) → AMP + Diphosphate + Tetradecanoyl-CoA (n-C14:0CoA) in the cytosol. Fatty acid  CoA ligase  tetradecanoate, encoded by WP_007039967.1 or WP_007041970.1.
Subsystem: Fatty Acid Degradation

- D-Fructose 1-phosphate ⇌ Dihydroxyacetone phosphate + D-Glyceraldehyde in the cytosol. D Fructose 1 phosphate D glyceraldehyde 3 phosphate lyase (EC 4.1.2.13), no gene assigned.
- GTP + H+ + D-Mannose 1-phosphate → GDP-D-mannose + Diphosphate in the cytosol. Mannose 1 phosphate guanylyltransferase (EC 2.7.7.13), encoded by WP_040843881.1.
Subsystem: Fructose and mannose metabolism

- Formate + NAD+ → CO2 + NADH in the cytosol. Formate dehydrogenase (EC 1.2.1.2), encoded by WP_007039311.1 and WP_007039312.1 and WP_007039313.1 and WP_007039315.1.
Subsystem: Methane metabolism

- Methanesulfonate + O2 + Flavin mononucleotide reduced → Formaldehyde + FMN + H+ + H2O + Sulfite in the cytosol. FmnRD dependent monooxygenase  methanesulfonate, no gene assigned.
- 4 H+ + 3 NADPH + Sulfite → 3 H2O + Hydrogen sulfide + 3 NADP+ in the cytosol. Sulfite reductase  NADPH2 (EC 1.8.1.2), no gene assigned.
Subsystem: Phosphate and sulfur

- 2 Flavodoxin semi oxidized + NADPH → 2 Flavodoxin reduced + H+ + NADP+ in the cytosol. Flavodoxin reductase (NADPH), encoded by WP_007041750.1 and WP_007042268.1.
Subsystem: Iron uptake and metabolism

- FMN + H+ + NADPH → NADP+ + Flavin mononucleotide reduced in the cytosol. FMN reductase  NADPH dependent, encoded by WP_007042839.1.
- 2 H+ [cytosol] + Nitrate [cytosol] + Menaquinol 7 [cytosol] → H2O [cytosol] + Nitrite [cytosol] + 2 H+ [extracellular space] + Menaquinone 7 [cytosol]. Nitrate reductase, no gene assigned.
Subsystem: Membrane bioenergetics

- H2O + Tryptophanyl-beta-D-glucuronide → D-Glucuronate + H+ + L-Tryptophan in the cytosol. Beta-glucuronidase (tryptophanyl), no gene assigned.
- L-Tryptophan + UDP-D-glucuronate ⇌ UDP + Tryptophanyl-beta-D-glucuronide in the cytosol. Glucuronosyltransferase (tryptophanyl), no gene assigned.
Subsystem: Galactose metabolism

- (R)-S-Lactoylglutathione ⇌ Reduced glutathione + Methylglyoxal in the cytosol. Glyoxalase I; Ni-dependent (EC 4.4.1.5), encoded by WP_007038988.1.
- ATP + D-Ribulose 5-phosphate → ADP + H+ + D-Ribulose 1,5-bisphosphate in the cytosol. Phosphoribulokinase (EC 2.7.1.19), no gene assigned.
Subsystem: Calvin cycle/Pentose phosphate pathway

- 2 Reduced glutathione + Hydrogen peroxide → Oxidized glutathione + 2 H2O in the cytosol. Glutathione peridoxase (EC 1.11.1.9), encoded by WP_007041751.1.
Subsystem: Glutathione metabolism

- H2 + NADP+ → H+ + NADPH in the cytosol. Bidirectional [NiFe] Hydrogenase (EC 1.12.1.5), encoded by WP_007042608.1 and WP_007042609.1 and WP_007042610.1 and WP_007042611.1 and WP_007042613.1.
Subsystem: Hydrogen production

- 2 H+ + NADH + Hydroxylamine → H2O + NAD+ + Ammonium in the cytosol. Hydroxylamine reductase (EC 1.7.99.1), encoded by WP_007043011.1.
Subsystem: Nitrite metabolism

- CO2 + H2O ⇌ H+ + Bicarbonate in the cytosol. HCO3 equilibration reaction (EC 4.2.1.1), encoded by WP_007038825.1 (can also be spontaneous).
Subsystem: Butanoate metabolism

- Potassium [cytosol] + H+ [extracellular space] → H+ [cytosol] + Potassium [extracellular space]. Potassium transport out via proton antiport, encoded by WP_007041187.1 or WP_007041191.1 or WP_007042144.1 or WP_007042146.1 or WP_050984754.1.
Subsystem: Channel-type facilitator

- Menaquinol 8 + 2 Pyruvate + Dihydrolipoyl carrier protein LarG ⇌ 2 D-Lactate + Menaquinone 8 + Lipoyl carrier protein LarG in the cytosol. Lactate dehydrogenase, no gene assigned.
Subsystem: Anaplerotic Pathway

- 14 H2O + Laminarin (n=30 repeat units, beta -1,3 glc) → 15 Laminaribiose in the extracellular space. Laminarinase (extracellular), encoded by WP_007038987.1.
Subsystem: Laminarine Metabolism

- H2O + Maltose → 2 D-Glucose in the cytosol. Alpha glucosidase (EC 3.2.1.20), encoded by WP_007041489.1 or WP_007042476.1.
Subsystem: Starch and sucrose metabolism

- 2-C-methyl-D-erythritol 2,4-cyclodiphosphate + H+ → 1-hydroxy-2-methyl-2-(E)-butenyl 4-diphosphate + H2O in the cytosol. 2C-methyl-D-erythritol 2,4 cyclodiphosphate dehydratase, encoded by WP_007042196.1.
Subsystem: Polyprenyl Metabolism

- D-Glucose 6-phosphate → 1D-myo-Inositol 1-phosphate in the cytosol. Myo Inositol 1 phosphate synthase (EC 5.5.1.4), no gene assigned.
Subsystem: Inositol phosphate metabolism

- Maltoheptaose → Maltooligosyltrehalose in the cytosol. MOTS, no gene assigned.
- H2O + Maltooligosyltrehalose → Maltopentaose + Trehalose in the cytosol. MOTH, no gene assigned.
Subsystem: Sugar Metabolism

- H+ + Ammonia ⇌ Ammonium in the cytosol. Ammomnium proton dissociation, spontaneous (no gene).
Subsystem: Other

- ATP + H2O → ADP + H+ + Phosphate in the cytosol. Nucleoside-triphosphatase (ATP) (EC 3.6.4.9), encoded by WP_007040573.1 or WP_007040606.1 or WP_040843619.1.
- ATP + H2O → ADP + H+ + Phosphate in the cytosol. ATP maintenance requirement (EC 3.6.1.15, 3.6.1.3, 3.6.1.5), spontaneous (no gene).
Subsystem: Biomass and maintenance functions

- 5 H+ + Nitrite + 2 Ferredoxin (reduced form 4:2) → H2O + 2 Ferredoxin (oxidized form 4:2) + Hydroxylamine in the cytosol. Nitrite Reductase (hydroxylamine forming), no gene assigned.
Subsystem: Nitrate Reduction Pathway

- Phenylacetic acid [extracellular space] ⇌ Phenylacetic acid [periplasm]. Phenylacetic acid transport via outer membrane porin, encoded by WP_007041623.1.
Subsystem: Aromatic Acid Breakdown

- H+ + Pyruvate + Lipoamide → CO2 + S-Acetyldihydrolipoamide in the cytosol. Pyruvate dehydrogenase (lipoamide) (EC 1.2.4.1), encoded by WP_007039632.1.
- CoA + S-Acetyldihydrolipoamide ⇌ Acetyl-CoA + Dihydrolipoamide in the cytosol. Pyruvate dehydrogenase (dihydrolipoamide) reversible (EC 2.3.1.12), encoded by WP_007039633.1.
Subsystem: Gluconeogenesis

- ATP + Diphosphate → ADP + Inorganic triphosphate in the cytosol. Polyphosphate kinase, encoded by WP_007040578.1 or WP_040844899.1.
- ATP + Phosphate → ADP + Diphosphate in the cytosol. Polyphosphate kinase, encoded by WP_007040578.1 or WP_040844899.1.
Subsystem: Respiration

- H2O + Raffinose → D-Fructose + Melibiose in the periplasm. Raffinose hydrolase (EC 3.2.1.26), no gene assigned.
Subsystem: Alternate Carbon source

- O2 + D-Ribulose 1,5-bisphosphate → 2-Phosphoglycolate + 3-Phospho-D-glycerate + 2 H+ in the cytosol. Ribulose-bisphosphate carboxylase (EC 4.1.1.39), encoded by WP_007038726.1 and WP_007042722.1.
Subsystem: Carbon fixation

- D-Fructose 6-phosphate + UDPglucose → H+ + Sucrose 6-phosphate + UDP in the cytosol. Sucrose phosphate synthase (EC 2.4.1.14), encoded by WP_007042083.1.
- H2O + Sucrose 6-phosphate → Phosphate + Sucrose in the cytosol. Sucrose-phosphate phosphatase (EC 3.1.3.24), encoded by WP_007042084.1.
Subsystem: Glycogen and sucrose metabolism

- 4 H+ + Succinyl-CoA + Benzoate ⇌ Succinate + Benzoyl-CoA in the cytosol. Succinyl:benzoate CoA transferase, encoded by WP_007042181.1.
- 4-Hydroxybenzoate + Succinyl-CoA ⇌ Succinate + 4 hydroxybenoyl CoA in the cytosol. Succinyl:4-hydroxybenzoate CoA transferase, encoded by WP_007042181.1.
Subsystem: Aromatic Compound degradation

- ATP [cytosol] + H2O [cytosol] + Succinate [extracellular space] → ADP [cytosol] + H+ [cytosol] + Phosphate [cytosol] + Succinate [cytosol]. Succinate transport via ABC system, encoded by WP_007040091.1.
Subsystem: SUCC transport

- FADH2 [cytosol] + 2 H+ [extracellular space] + Menaquinone 7 [cytosol] → FAD [cytosol] + 2 H+ [cytosol] + Menaquinol 7 [cytosol]. Succinate dehydrogenase, encoded by WP_007039208.1 and WP_007039209.1 and WP_007039210.1.
Subsystem: Carbohydrates and related molecules

- Hydrogen peroxide + Reduced thioredoxin → 2 H2O + Oxidized thioredoxin in the cytosol. Hydrogen peroxide reductase (thioredoxin) (EC 1.11.1.16), encoded by (WP_007038879.1 and WP_007039579.1) or (WP_007038879.1 and WP_007039961.1) or (WP_007038879.1 and WP_007040282.1).
Subsystem: Cofactor and Prosthetic Group Metabolism

- 2 H+ + H2O + Urea → CO2 + 2 Ammonium in the cytosol. Urease (EC 3.5.1.5), encoded by (WP_007040940.1 and WP_007040941.1 and WP_007040942.1) or (WP_007040939.1 and WP_007040940.1 and WP_007040941.1 and WP_007040942.1 and WP_007040944.1 and WP_007040945.1 and WP_007040946.1).
Subsystem: UREA CYCLE

- ATP [cytosol] + H2O [cytosol] + Urea [periplasm] → ADP [cytosol] + H+ [cytosol] + Phosphate [cytosol] + Urea [cytosol]. Urea transport via ABC system (periplasm), encoded by WP_007040928.1 and WP_007040929.1 and WP_007040930.1 and WP_007040931.1 and WP_007040932.1.
Subsystem: Transport, ABC system